Isoleucine, leucine, valine biosynthesis in Siminovitchia fortis XLM16

Genome GCF_030123425.1 (Bacilli); 10 of 11 orthologous groups present.

- IlvA, Threonine deaminase (COG1171; EC 4.3.1.19): QNH23_RS04160 (WP_120068917.1, 413 aa), QNH23_RS07030 (WP_120073705.1, 313 aa), QNH23_RS12670 (WP_120072206.1, 337 aa), QNH23_RS18220 (WP_120070860.1, 422 aa)
  L-threonine = 2-oxobutanoate + NH4(+)
- IlvB, Acetolactate synthase large subunit (COG0028; EC 2.2.1.6): QNH23_RS00265 (WP_120070511.1, 546 aa), QNH23_RS09095 (WP_120071879.1, 592 aa), QNH23_RS16360 (WP_120071558.1, 574 aa), QNH23_RS17445 (WP_120071699.1, 531 aa), QNH23_RS18035 (WP_120070935.1, 573 aa)
  2 pyruvate + H(+) = (2S)-2-acetolactate + CO2
- IlvH, Acetolactate synthase small subunit (COG0440; EC 2.2.1.6): QNH23_RS18040 (WP_120070760.1, 171 aa)
  2 pyruvate + H(+) = (2S)-2-acetolactate + CO2
- IlvC, Ketol-acid reductoisomerase (COG0059; EC 1.1.1.86): QNH23_RS18045 (WP_120070763.1, 344 aa)
  (1) (2R)-2,3-dihydroxy-3-methylbutanoate + NADP(+) = (2S)-2-acetolactate + NADPH + H(+). (2) (2R,3R)-2,3-dihydroxy-3-methylpentanoate + NADP(+) = (S)-2-ethyl-2-hydroxy-3-oxobutanoate + NADPH + H(+)
- IlvD, Dihydroxyacid dehydratase (COG0129; EC 4.2.1.9): QNH23_RS18030 (WP_120070757.1, 554 aa)
  (2R)-2,3-dihydroxy-3-methylbutanoate = 3-methyl-2-oxobutanoate + H2O
- LeuA, Isopropylmalate synthase (COG0119; EC 2.3.3.13): QNH23_RS05395 (WP_120068264.1, 300 aa), QNH23_RS18050 (WP_120070766.1, 514 aa)
  3-methyl-2-oxobutanoate + acetyl-CoA + H2O = (2S)-2-isopropylmalate + CoA + H(+)
- LeuC, 3-isopropylmalate dehydratase large subunit (COG0065; EC 4.2.1.33): QNH23_RS18060 (WP_120070771.1, 471 aa)
  (2R,3S)-3-isopropylmalate = (2S)-2-isopropylmalate
- LeuD, 3-isopropylmalate dehydratase small subunit (COG0066; EC 4.2.1.33): QNH23_RS18065 (WP_120070774.1, 195 aa)
  (2R,3S)-3-isopropylmalate = (2S)-2-isopropylmalate
- IlvE, Branched-chain amino acid aminotransferase (COG0115; EC 2.6.1.42): QNH23_RS02245 (WP_120073231.1, 287 aa), QNH23_RS06880 (WP_164876355.1, 357 aa), QNH23_RS10635 (WP_120072506.1, 280 aa), QNH23_RS18025 (WP_120070753.1, 299 aa)
  L-leucine + 2-oxoglutarate = 4-methyl-2-oxopentanoate + L-glutamate
- AspB, Alanine aminotransferase (COG0436; EC 2.6.1.2): QNH23_RS03330 (WP_120075410.1, 403 aa), QNH23_RS05905 (WP_128205403.1, 394 aa), QNH23_RS10475 (WP_120072552.1, 390 aa)
  L-alanine + 2-oxoglutarate = pyruvate + L-glutamate
Not found in this genome: TyrB (COG1448)
